Clusters of the STRING functional association network
Organism: Dinothrombium tinctorium
Each line gives the genes, then the name.

B4U79_16858 (Uncharacterized protein); B4U79_00826 (Nucleolar protein 10-like protein); B4U79_00962 (U3 small nucleolar RNA-associated protein 11); B4U79_02673 (Pdcd11 protein-like protein); B4U79_05931 (Transducin beta-like protein 3); B4U79_12567 (KRR1 small subunit processome component); B4U79_08243 (Ribosomal RNA small subunit methyltransferase NEP1-like protein); B4U79_00252 (U3 small nucleolar ribonucleoprotein IMP4-like protein); B4U79_09428 (Nucleolar complex protein 4-like protein); B4U79_00447 (WD repeat-containing protein 43-like protein); B4U79_12889 (Ribosome biogenesis protein bms1-like protein); B4U79_17283 (WD repeat-containing protein 75-like isoform X1); B4U79_07054 (rRNA-processing protein FCF1-like protein); B4U79_05375 (RNA cytidine acetyltransferase); B4U79_03096 (HEAT repeat-containing protein 1-like isoform X2); B4U79_00885 (U3 small nucleolar ribonucleoprotein protein MPP10); B4U79_03452 (Protein AATF-like protein); B4U79_06290 (RNA 3); B4U79_01418 (Ribosomal RNA-processing protein 7 A-like protein); B4U79_06575 (U3 small nucleolar RNA-associated protein 18-like protein); B4U79_11392 (WD repeat-containing protein 36-like isoform X2); B4U79_02816 (WD repeat-containing protein 46-like protein); B4U79_00864 (Ribosomal processing protein-like protein); B4U79_02561 (DRIM domain-containing protein); B4U79_00247 (U3 small nucleolar RNA-interacting protein 2-like protein); B4U79_07066 (U3 small nucleolar RNA-associated protein 15-like protein); B4U79_13307 (S4 RNA-binding domain-containing protein); B4U79_05674 (U3 small nucleolar RNA-associated protein 6-like protein) -> Small-subunit processome, and Regulation of transcription by RNA polymerase I
B4U79_16858 (Uncharacterized protein); B4U79_00826 (Nucleolar protein 10-like protein); B4U79_02673 (Pdcd11 protein-like protein); B4U79_05931 (Transducin beta-like protein 3); B4U79_12567 (KRR1 small subunit processome component); B4U79_00447 (WD repeat-containing protein 43-like protein); B4U79_12889 (Ribosome biogenesis protein bms1-like protein); B4U79_17283 (WD repeat-containing protein 75-like isoform X1); B4U79_05375 (RNA cytidine acetyltransferase); B4U79_03096 (HEAT repeat-containing protein 1-like isoform X2); B4U79_06290 (RNA 3); B4U79_01418 (Ribosomal RNA-processing protein 7 A-like protein); B4U79_06575 (U3 small nucleolar RNA-associated protein 18-like protein); B4U79_11392 (WD repeat-containing protein 36-like isoform X2); B4U79_02816 (WD repeat-containing protein 46-like protein); B4U79_02561 (DRIM domain-containing protein); B4U79_00247 (U3 small nucleolar RNA-interacting protein 2-like protein); B4U79_07066 (U3 small nucleolar RNA-associated protein 15-like protein); B4U79_05674 (U3 small nucleolar RNA-associated protein 6-like protein) -> 90S preribosome, and Maturation of SSU-rRNA from tricistronic rRNA transcript (SSU-rRNA, 5.8S rRNA, LSU-rRNA)
B4U79_16858 (Uncharacterized protein); B4U79_05931 (Transducin beta-like protein 3); B4U79_00447 (WD repeat-containing protein 43-like protein); B4U79_17283 (WD repeat-containing protein 75-like isoform X1); B4U79_03096 (HEAT repeat-containing protein 1-like isoform X2); B4U79_06290 (RNA 3); B4U79_06575 (U3 small nucleolar RNA-associated protein 18-like protein); B4U79_00247 (U3 small nucleolar RNA-interacting protein 2-like protein); B4U79_07066 (U3 small nucleolar RNA-associated protein 15-like protein); B4U79_05674 (U3 small nucleolar RNA-associated protein 6-like protein) -> Mixed, incl. t-UTP complex, and U3 snoRNA binding
B4U79_16858 (Uncharacterized protein); B4U79_17283 (WD repeat-containing protein 75-like isoform X1); B4U79_03096 (HEAT repeat-containing protein 1-like isoform X2); B4U79_00247 (U3 small nucleolar RNA-interacting protein 2-like protein); B4U79_07066 (U3 small nucleolar RNA-associated protein 15-like protein) -> t-UTP complex, and Box C/D RNP complex
B4U79_02673 (Pdcd11 protein-like protein); B4U79_12567 (KRR1 small subunit processome component); B4U79_12889 (Ribosome biogenesis protein bms1-like protein); B4U79_01418 (Ribosomal RNA-processing protein 7 A-like protein); B4U79_02816 (WD repeat-containing protein 46-like protein) -> Mixed, incl. Suppressor of forked, and AARP2CN (NUC121) domain
B4U79_00962 (U3 small nucleolar RNA-associated protein 11); B4U79_08243 (Ribosomal RNA small subunit methyltransferase NEP1-like protein); B4U79_09428 (Nucleolar complex protein 4-like protein); B4U79_07054 (rRNA-processing protein FCF1-like protein); B4U79_00864 (Ribosomal processing protein-like protein) -> Mixed, incl. rRNA-processing protein Fcf1/Utp23, and Noc complex
B4U79_03314 (Ribonucloprotein); B4U79_05655 (Nop domain-containing protein); B4U79_03582 (Nucleolar protein 6); B4U79_14011 (rRNA 2); B4U79_11726 (Ribosome biogenesis protein-Nop58p/Nop5p-like protein) -> Box C/D RNP complex, and tRNA export from nucleus
B4U79_03112 (DEAD box ATP-dependent RNA helicase-like protein 2); B4U79_15871 (Activator of basal transcription-like protein); B4U79_04058 (Neuroguidin-like protein); B4U79_02288 (Putative ATP-dependent RNA helicase DDX47-like protein); B4U79_14593 (Digestive organ expansion factor-like protein) -> Mixed, incl. Small-subunit processome assembly, and Positive regulation of ribosome biogenesis
B4U79_03552 (Nucleolar GTP-binding protein 2); B4U79_03138 (Pre-rRNA processing protein FTSJ3-like protein); B4U79_06322 (60S ribosome subunit biogenesis protein NIP7-like protein); B4U79_02538 (Pescadillo homolog); B4U79_03580 (Putative ATP-dependent RNA helicase DDX56-like isoform X2); B4U79_08536 (Nucleolar GTP-binding protein 1); B4U79_02798 (Guanine nucleotide-binding protein-like 1); B4U79_10826 (Ribosome biogenesis protein NOP53); B4U79_12463 (Ribosome biogenesis protein NSA2-like protein); B4U79_12456 (Ribosomal protein L1p/L10e-like protein); B4U79_10336 (60S ribosomal export protein NMD3); B4U79_00542 (Uncharacterized protein); B4U79_00423 (ATP-dependent RNA helicase DDX24-like protein); B4U79_06611 (CCAAT/enhancer-binding protein zeta-like protein); B4U79_02824 (Zinc finger protein-like protein); B4U79_03201 (Ribosomal biogenesis protein-like protein); B4U79_02002 (Putative 28S rRNA (Cytosine-C(5))-methyltransferase-like protein); EIF6 (Eukaryotic translation initiation factor 6); B4U79_05100 (RNA recognition motif-containing protein-like protein); B4U79_11596 (Pre-rRNA processing protein FTSJ3-like protein); B4U79_00997 (Ribosome biogenesis protein BOP1 homolog); B4U79_00332 (CP-type G domain-containing protein); B4U79_07423 (Guanine nucleotide-binding-like protein); B4U79_01676 (Notchless protein 1-like protein); B4U79_14183 (Putative 28S rRNA (Cytosine-C(5))-methyltransferase-like protein); B4U79_12053 (Protein Peter pan-like protein); B4U79_07075 (Uncharacterized protein); B4U79_00445 (Ribosome biogenesis regulatory protein); B4U79_08637 (Ribosome production factor 1-like protein); B4U79_13390 (Protein SDA1); B4U79_00594 (Protein MAK16 homolog); B4U79_09427 (Proliferation-associated protein 2G4-like protein); B4U79_04028 (Pre-rRNA processing protein FTSJ3-like protein); B4U79_01598 (Putative methyltransferase NSUN6-like protein); B4U79_12356 (MKI67 FHA domain-interacting nucleolar phosphoprotein-like protein); B4U79_05339 (RRP15-like protein); B4U79_11458 (Pre-rRNA processing protein FTSJ3-like protein); B4U79_08978 (Uncharacterized protein); B4U79_10065 (Uncharacterized protein); B4U79_02710 (60S ribosome subunit biogenesis protein NIP7 homolog); B4U79_12419 (Putative 28S rRNA (Cytosine-C(5))-methyltransferase-like protein); B4U79_09616 (Ribosome biogenesis protein BRX1-like protein); B4U79_04705 (Brix domain-containing protein); B4U79_01958 (Nucleolar complex protein 3-like protein); B4U79_02636 (Zinc finger protein 622-like protein); B4U79_03141 (Putative ATP-dependent RNA helicase pitchoune-like protein); B4U79_10202 (ATP-dependent RNA helicase DDX55-like protein); B4U79_02827 (Ribosome biogenesis protein WDR12 homolog); B4U79_02660 (Protein MAK16 homolog); B4U79_07798 (Putative RNA-binding protein 19-like protein); B4U79_14597 (RNA-binding protein 34-like protein); B4U79_08386 (Nucleolar protein 9-like protein) -> Ribosomal large subunit biogenesis, and Circularly permuted (CP)-type guanine nucleotide-binding (G) domain
B4U79_03552 (Nucleolar GTP-binding protein 2); B4U79_03138 (Pre-rRNA processing protein FTSJ3-like protein); B4U79_06322 (60S ribosome subunit biogenesis protein NIP7-like protein); B4U79_02538 (Pescadillo homolog); B4U79_03580 (Putative ATP-dependent RNA helicase DDX56-like isoform X2); B4U79_08536 (Nucleolar GTP-binding protein 1); B4U79_12463 (Ribosome biogenesis protein NSA2-like protein); B4U79_12456 (Ribosomal protein L1p/L10e-like protein); B4U79_00542 (Uncharacterized protein); B4U79_00423 (ATP-dependent RNA helicase DDX24-like protein); B4U79_06611 (CCAAT/enhancer-binding protein zeta-like protein); B4U79_03201 (Ribosomal biogenesis protein-like protein); B4U79_02002 (Putative 28S rRNA (Cytosine-C(5))-methyltransferase-like protein); B4U79_05100 (RNA recognition motif-containing protein-like protein); B4U79_11596 (Pre-rRNA processing protein FTSJ3-like protein); B4U79_00997 (Ribosome biogenesis protein BOP1 homolog); B4U79_07423 (Guanine nucleotide-binding-like protein); B4U79_14183 (Putative 28S rRNA (Cytosine-C(5))-methyltransferase-like protein); B4U79_12053 (Protein Peter pan-like protein); B4U79_07075 (Uncharacterized protein); B4U79_00445 (Ribosome biogenesis regulatory protein); B4U79_08637 (Ribosome production factor 1-like protein); B4U79_00594 (Protein MAK16 homolog); B4U79_04028 (Pre-rRNA processing protein FTSJ3-like protein); B4U79_01598 (Putative methyltransferase NSUN6-like protein); B4U79_12356 (MKI67 FHA domain-interacting nucleolar phosphoprotein-like protein); B4U79_11458 (Pre-rRNA processing protein FTSJ3-like protein); B4U79_08978 (Uncharacterized protein); B4U79_10065 (Uncharacterized protein); B4U79_02710 (60S ribosome subunit biogenesis protein NIP7 homolog); B4U79_12419 (Putative 28S rRNA (Cytosine-C(5))-methyltransferase-like protein); B4U79_09616 (Ribosome biogenesis protein BRX1-like protein); B4U79_01958 (Nucleolar complex protein 3-like protein); B4U79_03141 (Putative ATP-dependent RNA helicase pitchoune-like protein); B4U79_10202 (ATP-dependent RNA helicase DDX55-like protein); B4U79_02827 (Ribosome biogenesis protein WDR12 homolog); B4U79_02660 (Protein MAK16 homolog); B4U79_07798 (Putative RNA-binding protein 19-like protein); B4U79_14597 (RNA-binding protein 34-like protein); B4U79_08386 (Nucleolar protein 9-like protein) -> Mixed, incl. Preribosome, large subunit precursor, and Bacterial Fmu (Sun)/eukaryotic nucleolar NOL1/Nop2p, conserved site
B4U79_03552 (Nucleolar GTP-binding protein 2); B4U79_03138 (Pre-rRNA processing protein FTSJ3-like protein); B4U79_06322 (60S ribosome subunit biogenesis protein NIP7-like protein); B4U79_02538 (Pescadillo homolog); B4U79_08536 (Nucleolar GTP-binding protein 1); B4U79_12463 (Ribosome biogenesis protein NSA2-like protein); B4U79_12456 (Ribosomal protein L1p/L10e-like protein); B4U79_00542 (Uncharacterized protein); B4U79_03201 (Ribosomal biogenesis protein-like protein); B4U79_02002 (Putative 28S rRNA (Cytosine-C(5))-methyltransferase-like protein); B4U79_11596 (Pre-rRNA processing protein FTSJ3-like protein); B4U79_00997 (Ribosome biogenesis protein BOP1 homolog); B4U79_07423 (Guanine nucleotide-binding-like protein); B4U79_14183 (Putative 28S rRNA (Cytosine-C(5))-methyltransferase-like protein); B4U79_07075 (Uncharacterized protein); B4U79_00445 (Ribosome biogenesis regulatory protein); B4U79_08637 (Ribosome production factor 1-like protein); B4U79_00594 (Protein MAK16 homolog); B4U79_04028 (Pre-rRNA processing protein FTSJ3-like protein); B4U79_12356 (MKI67 FHA domain-interacting nucleolar phosphoprotein-like protein); B4U79_11458 (Pre-rRNA processing protein FTSJ3-like protein); B4U79_08978 (Uncharacterized protein); B4U79_10065 (Uncharacterized protein); B4U79_02710 (60S ribosome subunit biogenesis protein NIP7 homolog); B4U79_12419 (Putative 28S rRNA (Cytosine-C(5))-methyltransferase-like protein); B4U79_09616 (Ribosome biogenesis protein BRX1-like protein); B4U79_01958 (Nucleolar complex protein 3-like protein); B4U79_03141 (Putative ATP-dependent RNA helicase pitchoune-like protein); B4U79_10202 (ATP-dependent RNA helicase DDX55-like protein); B4U79_02827 (Ribosome biogenesis protein WDR12 homolog); B4U79_02660 (Protein MAK16 homolog) -> Preribosome, large subunit precursor, and Nop2p
B4U79_03552 (Nucleolar GTP-binding protein 2); B4U79_06322 (60S ribosome subunit biogenesis protein NIP7-like protein); B4U79_02538 (Pescadillo homolog); B4U79_08536 (Nucleolar GTP-binding protein 1); B4U79_12463 (Ribosome biogenesis protein NSA2-like protein); B4U79_12456 (Ribosomal protein L1p/L10e-like protein); B4U79_00542 (Uncharacterized protein); B4U79_03201 (Ribosomal biogenesis protein-like protein); B4U79_02002 (Putative 28S rRNA (Cytosine-C(5))-methyltransferase-like protein); B4U79_00997 (Ribosome biogenesis protein BOP1 homolog); B4U79_07423 (Guanine nucleotide-binding-like protein); B4U79_07075 (Uncharacterized protein); B4U79_00445 (Ribosome biogenesis regulatory protein); B4U79_08637 (Ribosome production factor 1-like protein); B4U79_00594 (Protein MAK16 homolog); B4U79_12356 (MKI67 FHA domain-interacting nucleolar phosphoprotein-like protein); B4U79_08978 (Uncharacterized protein); B4U79_10065 (Uncharacterized protein); B4U79_02710 (60S ribosome subunit biogenesis protein NIP7 homolog); B4U79_12419 (Putative 28S rRNA (Cytosine-C(5))-methyltransferase-like protein); B4U79_09616 (Ribosome biogenesis protein BRX1-like protein); B4U79_01958 (Nucleolar complex protein 3-like protein); B4U79_03141 (Putative ATP-dependent RNA helicase pitchoune-like protein); B4U79_10202 (ATP-dependent RNA helicase DDX55-like protein); B4U79_02827 (Ribosome biogenesis protein WDR12 homolog); B4U79_02660 (Protein MAK16 homolog) -> Preribosome, large subunit precursor, and Maturation of LSU-rRNA
B4U79_03552 (Nucleolar GTP-binding protein 2); B4U79_06322 (60S ribosome subunit biogenesis protein NIP7-like protein); B4U79_02538 (Pescadillo homolog); B4U79_08536 (Nucleolar GTP-binding protein 1); B4U79_12463 (Ribosome biogenesis protein NSA2-like protein); B4U79_12456 (Ribosomal protein L1p/L10e-like protein); B4U79_00542 (Uncharacterized protein); B4U79_03201 (Ribosomal biogenesis protein-like protein); B4U79_00997 (Ribosome biogenesis protein BOP1 homolog); B4U79_07423 (Guanine nucleotide-binding-like protein); B4U79_07075 (Uncharacterized protein); B4U79_00445 (Ribosome biogenesis regulatory protein); B4U79_08637 (Ribosome production factor 1-like protein); B4U79_00594 (Protein MAK16 homolog); B4U79_12356 (MKI67 FHA domain-interacting nucleolar phosphoprotein-like protein); B4U79_08978 (Uncharacterized protein); B4U79_09616 (Ribosome biogenesis protein BRX1-like protein); B4U79_01958 (Nucleolar complex protein 3-like protein); B4U79_03141 (Putative ATP-dependent RNA helicase pitchoune-like protein); B4U79_02827 (Ribosome biogenesis protein WDR12 homolog) -> Preribosome, large subunit precursor, and Brix domain
B4U79_03552 (Nucleolar GTP-binding protein 2); B4U79_02538 (Pescadillo homolog); B4U79_08536 (Nucleolar GTP-binding protein 1); B4U79_12463 (Ribosome biogenesis protein NSA2-like protein); B4U79_12456 (Ribosomal protein L1p/L10e-like protein); B4U79_00542 (Uncharacterized protein); B4U79_00997 (Ribosome biogenesis protein BOP1 homolog); B4U79_07423 (Guanine nucleotide-binding-like protein); B4U79_08637 (Ribosome production factor 1-like protein); B4U79_12356 (MKI67 FHA domain-interacting nucleolar phosphoprotein-like protein); B4U79_08978 (Uncharacterized protein); B4U79_09616 (Ribosome biogenesis protein BRX1-like protein); B4U79_01958 (Nucleolar complex protein 3-like protein); B4U79_03141 (Putative ATP-dependent RNA helicase pitchoune-like protein); B4U79_02827 (Ribosome biogenesis protein WDR12 homolog) -> Maturation of LSU-rRNA, and Carbon fixation in photosynthetic organisms
B4U79_02538 (Pescadillo homolog); B4U79_12456 (Ribosomal protein L1p/L10e-like protein); B4U79_00997 (Ribosome biogenesis protein BOP1 homolog); B4U79_07423 (Guanine nucleotide-binding-like protein); B4U79_12356 (MKI67 FHA domain-interacting nucleolar phosphoprotein-like protein); B4U79_08978 (Uncharacterized protein); B4U79_09616 (Ribosome biogenesis protein BRX1-like protein); B4U79_01958 (Nucleolar complex protein 3-like protein); B4U79_03141 (Putative ATP-dependent RNA helicase pitchoune-like protein); B4U79_02827 (Ribosome biogenesis protein WDR12 homolog) -> Maturation of LSU-rRNA from tricistronic rRNA transcript (SSU-rRNA, 5.8S rRNA, LSU-rRNA), and Carbon fixation in photosynthetic organisms
B4U79_12456 (Ribosomal protein L1p/L10e-like protein); B4U79_07423 (Guanine nucleotide-binding-like protein); B4U79_12356 (MKI67 FHA domain-interacting nucleolar phosphoprotein-like protein); B4U79_08978 (Uncharacterized protein); B4U79_09616 (Ribosome biogenesis protein BRX1-like protein) -> Mixed, incl. Ribosomal protein L1-like, and Brix domain
B4U79_03580 (Putative ATP-dependent RNA helicase DDX56-like isoform X2); B4U79_00423 (ATP-dependent RNA helicase DDX24-like protein); B4U79_06611 (CCAAT/enhancer-binding protein zeta-like protein); B4U79_05100 (RNA recognition motif-containing protein-like protein); B4U79_14597 (RNA-binding protein 34-like protein) -> Mixed, incl. CBF/Mak21 family, and Modulation by host of viral genome replication
B4U79_02798 (Guanine nucleotide-binding protein-like 1); B4U79_10826 (Ribosome biogenesis protein NOP53); B4U79_10336 (60S ribosomal export protein NMD3); B4U79_02824 (Zinc finger protein-like protein); EIF6 (Eukaryotic translation initiation factor 6); B4U79_00332 (CP-type G domain-containing protein); B4U79_01676 (Notchless protein 1-like protein); B4U79_13390 (Protein SDA1); B4U79_09427 (Proliferation-associated protein 2G4-like protein); B4U79_02636 (Zinc finger protein 622-like protein) -> Ribosome localization, and Zinc finger, double-stranded RNA binding
B4U79_10336 (60S ribosomal export protein NMD3); EIF6 (Eukaryotic translation initiation factor 6); B4U79_00332 (CP-type G domain-containing protein); B4U79_09427 (Proliferation-associated protein 2G4-like protein); B4U79_02636 (Zinc finger protein 622-like protein) -> Ribosome localization, and ZN622/Rei1/Reh1, zinc finger C2H2-type
B4U79_02167 (Uncharacterized protein); B4U79_02404 (Putative 18S rRNA (Guanine-N(7))-methyltransferase-like isoform X1); B4U79_11378 (Bystin-like protein); B4U79_03094 (Pre-rRNA-processing protein TSR1-like isoform X1); B4U79_07574 (Putatative 28 kDa protein-like protein); B4U79_00317 (Serine/threonine-protein kinase RIO3); B4U79_00065 (Serine/threonine-protein kinase RIO2-like isoform X2); B4U79_07428 (RNA-binding protein NOB1); B4U79_05236 (Protein LTV1-like protein); B4U79_13990 (Cupin_8 domain-containing protein) -> Preribosome, small subunit precursor, and rRNA (guanine-N7)-methylation
B4U79_03094 (Pre-rRNA-processing protein TSR1-like isoform X1); B4U79_07574 (Putatative 28 kDa protein-like protein); B4U79_00065 (Serine/threonine-protein kinase RIO2-like isoform X2); B4U79_07428 (RNA-binding protein NOB1); B4U79_05236 (Protein LTV1-like protein) -> Preribosome, small subunit precursor
B4U79_00902 (H/ACA ribonucleoprotein complex subunit); B4U79_02136 (H/ACA ribonucleoprotein complex subunit 2-like protein); B4U79_02316 (H/ACA ribonucleoprotein complex subunit); B4U79_00862 (H/ACA ribonucleoprotein complex subunit 3-like protein); B4U79_06538 (PUA domain-containing protein) -> Box H/ACA RNP complex
B4U79_04020 (tRNA (adenine(58)-N(1))-methyltransferase non-catalytic subunit TRM6); B4U79_09659 (tRNA (Adenine-N(1)-)-methyltransferase-like protein); B4U79_18022 (Thyroid adenoma-associated protein-like protein); B4U79_18466 (Thyroid adenoma-associated protein-like protein); B4U79_00977 (UPF0020 domain-containing protein); B4U79_06825 (WD repeat-containing protein 6-like protein); B4U79_07098 (tRNA (Cytosine(34)-C(5))-methyltransferase-like protein); B4U79_06010 (tRNA methyltransferase 10 A-like protein); B4U79_14857 (Putative tRNA (cytidine(32)/guanosine(34)-2'-O)-methyltransferase); B4U79_01023 (tRNA (Guanine-N(7)-)-methyltransferase non-catalytic subunit wdr4-like); B4U79_01334 (tRNA (guanine-N(7)-)-methyltransferase); B4U79_14658 (PseudoU_synth_1 domain-containing protein); B4U79_09003 (tRNA-dihydrouridine(16/17) synthase-like [NAD(P)(+)]) -> tRNA methylation
B4U79_04020 (tRNA (adenine(58)-N(1))-methyltransferase non-catalytic subunit TRM6); B4U79_09659 (tRNA (Adenine-N(1)-)-methyltransferase-like protein); B4U79_06010 (tRNA methyltransferase 10 A-like protein); B4U79_01023 (tRNA (Guanine-N(7)-)-methyltransferase non-catalytic subunit wdr4-like); B4U79_01334 (tRNA (guanine-N(7)-)-methyltransferase) -> tRNA methyltransferase complex, and RNA (guanine-N7)-methylation
B4U79_05741 (RRM domain-containing protein); B4U79_06752 (Exosome component 10-like protein); B4U79_17262 (Tetratricopeptide repeat protein 37-like isoform X2); B4U79_06483 (Helicase SKI2W-like isoform X2); B4U79_00063 (M-phase phosphoprotein 6-like protein); B4U79_15611 (Exosome complex component RRP40-like protein); B4U79_00607 (Exosome component 10-like protein); B4U79_01754 (Superkiller viralicidic activity 2-like 2); B4U79_09432 (WD repeat-containing protein 61-like protein); B4U79_08217 (PSP domain containing protein-like protein); B4U79_08748 (Exosome complex component RRP41-like protein); B4U79_00023 (Uncharacterized protein); B4U79_07998 (Exosome complex component RRP4-like protein); B4U79_06427 (Sun-cor steroid hormone receptor co-repressor-like protein); B4U79_13541 (Exosome complex exonuclease RRP45-like protein); B4U79_11692 (DIS3-like exonuclease 2); B4U79_01710 (DIS3-like exonuclease 2); B4U79_00583 (Exosome complex component RRP42-like protein); B4U79_01151 (Superkiller viralicidic activity 2-like 2); B4U79_02368 (Importin-7-like protein); B4U79_12454 (Exosome complex component RRP46-like protein) -> Exoribonuclease complex, and rRNA-processing arch domain
B4U79_06752 (Exosome component 10-like protein); B4U79_00063 (M-phase phosphoprotein 6-like protein); B4U79_15611 (Exosome complex component RRP40-like protein); B4U79_00607 (Exosome component 10-like protein); B4U79_01754 (Superkiller viralicidic activity 2-like 2); B4U79_08748 (Exosome complex component RRP41-like protein); B4U79_00023 (Uncharacterized protein); B4U79_07998 (Exosome complex component RRP4-like protein); B4U79_06427 (Sun-cor steroid hormone receptor co-repressor-like protein); B4U79_13541 (Exosome complex exonuclease RRP45-like protein); B4U79_11692 (DIS3-like exonuclease 2); B4U79_01710 (DIS3-like exonuclease 2); B4U79_00583 (Exosome complex component RRP42-like protein); B4U79_01151 (Superkiller viralicidic activity 2-like 2); B4U79_02368 (Importin-7-like protein); B4U79_12454 (Exosome complex component RRP46-like protein) -> Exoribonuclease complex
B4U79_06752 (Exosome component 10-like protein); B4U79_00063 (M-phase phosphoprotein 6-like protein); B4U79_15611 (Exosome complex component RRP40-like protein); B4U79_01754 (Superkiller viralicidic activity 2-like 2); B4U79_08748 (Exosome complex component RRP41-like protein); B4U79_00023 (Uncharacterized protein); B4U79_07998 (Exosome complex component RRP4-like protein); B4U79_06427 (Sun-cor steroid hormone receptor co-repressor-like protein); B4U79_13541 (Exosome complex exonuclease RRP45-like protein); B4U79_00583 (Exosome complex component RRP42-like protein); B4U79_12454 (Exosome complex component RRP46-like protein) -> Nuclear exosome (RNase complex), and rRNA-processing arch domain
B4U79_11356 (Serine/threonine-protein kinase pelle-like protein); B4U79_08516 (Cationic amino acid transporter-like protein); B4U79_04043 (Protein pellino-like protein); B4U79_05490 (Serine/threonine-protein kinase pelle-like protein); B4U79_03664 (High affinity cationic amino acid transporter 1-like protein); B4U79_08259 (TOM1-like protein 2 isoform X1); B4U79_00397 (Interleukin-1 receptor-associated kinase 4-like protein); B4U79_04615 (Toll-like protein); B4U79_01532 (Spaetzle domain-containing protein); B4U79_17300 (Spaetzle domain-containing protein); B4U79_03665 (Thaumatin-like protein); B4U79_01552 (Myeloid differentiation primary response protein MyD88-like isoform X1); B4U79_16190 (Protein slit-like protein); B4U79_02094 (Gly d Jun a 3-like protein); B4U79_00796 (Tyrosine-protein kinase); B4U79_00635 (Protein canopy 4-like protein); B4U79_05300 (Toll-like receptor 2); B4U79_07507 (Serine/threonine-protein kinase pelle-like protein); B4U79_01073 (Ankyrin repeat and SOCS box protein 3-like protein); B4U79_06412 (Toll-interacting protein B-like protein); B4U79_10243 (Slit 3 protein-like protein) -> Mixed, incl. Myeloid leukocyte mediated immunity, and Regulation of defense response to fungus
